Pathway: Fluorobenzoate degradation - Pseudomonas fortuita
KEGG pathway pfou00364
Organism: Pseudomonas fortuita (Prokaryotes > Bacteria > other Gammaproteobacteria > Pseudomonas)
The steps and any description are KEGG's general ones. This genome's genes are matched to them by orthology.
Class: Metabolism > Xenobiotics biodegradation and metabolism

Reactions
- 2-Fluorobenzoate => 2-Fluorocyclohexadiene-cis,cis-1,2-diol-1-carboxylate. 2-Fluorobenzoate + NADH + H+ + Oxygen <=> 2-Fluorocyclohexadiene-cis,cis-1,2-diol-1-carboxylate + NAD+ (R08100, EC 1.14.12.10). Catalysed by benzoate/toluate 1,2-dioxygenase subunit alpha: benA (OZ911_14940); benzoate/toluate 1,2-dioxygenase subunit beta: benB (OZ911_14935); benzoate/toluate 1,2-dioxygenase reductase component: benC (OZ911_14930).
- 2-Fluorobenzoate => 6-Fluorocyclohexadiene-cis,cis-1,2-diol-1-carboxylate. 2-Fluorobenzoate + NADH + H+ + Oxygen <=> 6-Fluorocyclohexadiene-cis,cis-1,2-diol-1-carboxylate + NAD+ (R08101, EC 1.14.12.10). Catalysed by benzoate/toluate 1,2-dioxygenase subunit alpha: benA; benzoate/toluate 1,2-dioxygenase subunit beta: benB; benzoate/toluate 1,2-dioxygenase reductase component: benC.
- 3-Fluorocatechol => 2-Fluoro-cis,cis-muconate. 3-Fluorocatechol + Oxygen <=> 2-Fluoro-cis,cis-muconate (R08114, EC 1.13.11.1). Catalysed by catechol 1,2-dioxygenase: catA (OZ911_14915), catA (OZ911_16945).
- 4-Fluorocatechol => 3-Fluoro-cis,cis-muconate. 4-Fluorocatechol + Oxygen <=> 3-Fluoro-cis,cis-muconate (R08115, EC 1.13.11.1). Catalysed by catechol 1,2-dioxygenase: catA.
- 3-Fluoro-cis,cis-muconate <=> 4-Fluoromuconolactone (R08116, EC 5.5.1.1). Catalysed by muconate cycloisomerase: OZ911_16955.
- 3-Fluorobenzoate => 3-Fluorocyclohexadiene-cis,cis-1,2-diol-1-carboxylate. 3-Fluorobenzoate + NADH + Oxygen + H+ <=> 3-Fluorocyclohexadiene-cis,cis-1,2-diol-1-carboxylate + NAD+ (R08108, EC 1.14.12.10). Catalysed by benzoate/toluate 1,2-dioxygenase subunit alpha: benA; benzoate/toluate 1,2-dioxygenase subunit beta: benB; benzoate/toluate 1,2-dioxygenase reductase component: benC.
- 3-Fluorocyclohexadiene-cis,cis-1,2-diol-1-carboxylate => 3-Fluorocatechol. 3-Fluorocyclohexadiene-cis,cis-1,2-diol-1-carboxylate + NAD+ <=> 3-Fluorocatechol + NADH + CO2 + H+ (R08111, EC 1.3.1.25). Catalysed by dihydroxycyclohexadiene carboxylate dehydrogenase: OZ911_14925.
- 3-Fluorobenzoate => 5-Fluorocyclohexadiene-cis,cis-1,2-diol-1-carboxylate. 3-Fluorobenzoate + NADH + H+ + Oxygen <=> 5-Fluorocyclohexadiene-cis,cis-1,2-diol-1-carboxylate + NAD+ (R08109, EC 1.14.12.10). Catalysed by benzoate/toluate 1,2-dioxygenase subunit alpha: benA; benzoate/toluate 1,2-dioxygenase subunit beta: benB; benzoate/toluate 1,2-dioxygenase reductase component: benC.
- 5-Fluorocyclohexadiene-cis,cis-1,2-diol-1-carboxylate => 4-Fluorocatechol. 5-Fluorocyclohexadiene-cis,cis-1,2-diol-1-carboxylate + NAD+ <=> 4-Fluorocatechol + NADH + CO2 + H+ (R08112, EC 1.3.1.25). Catalysed by dihydroxycyclohexadiene carboxylate dehydrogenase: OZ911_14925.
- 4-Fluorobenzoate => 4-Fluorocyclohexadiene-cis,cis-1,2-diol-1-carboxylate. 4-Fluorobenzoate + NADH + H+ + Oxygen <=> 4-Fluorocyclohexadiene-cis,cis-1,2-diol-1-carboxylate + NAD+ (R08110, EC 1.14.12.10). Catalysed by benzoate/toluate 1,2-dioxygenase subunit alpha: benA; benzoate/toluate 1,2-dioxygenase subunit beta: benB; benzoate/toluate 1,2-dioxygenase reductase component: benC.
- 4-Fluorocyclohexadiene-cis,cis-1,2-diol-1-carboxylate => 4-Fluorocatechol. 4-Fluorocyclohexadiene-cis,cis-1,2-diol-1-carboxylate + NAD+ <=> 4-Fluorocatechol + NADH + CO2 + H+ (R08113, EC 1.3.1.25). Catalysed by dihydroxycyclohexadiene carboxylate dehydrogenase: OZ911_14925.
